Pathway: ATP-dependent chromatin remodeling - Clupea harengus (Atlantic herring)
KEGG pathway char03082
Organism: Clupea harengus (Atlantic herring) (Eukaryotes > Animals > Fishes > other Teleostei)
Projected from a reference pathway through KEGG orthologs, so not all of it need apply to this organism.
Class: Genetic Information Processing > Chromosome

Genes:
- pole3 (105911112): DNA polymerase epsilon subunit 3 [K02326; EC 2.7.7.7]
- ruvbl1 (105908254): RuvB-like protein 1 [K04499; EC 5.6.2.4]
- uchl5 (105910857): ubiquitin carboxyl-terminal hydrolase isozyme L5 [K05610; EC 3.4.19.12]
- actb1 (105910547): actin, cytoplasmic 1 [K05692]
- actb2 (122129504): actin, cytoplasmic 2 [K05692]
- hdac1 (105892066): histone deacetylase 1/2 [K06067; EC 3.5.1.98]
- 105894859: histone deacetylase 1/2 [K06067; EC 3.5.1.98]
- trrap (105888716): transformation\/transcription domain-associated protein isoform X1 [K08874]
- yy1a (105899642): transcription factor YY [K09201]
- yy1b (116223751): transcription factor YY [K09201]
- rbbp7 (105893332): histone-binding protein RBBP4 [K10752]
- rbbp4 (105911176): histone-binding protein RBBP4 [K10752]
- 105888651: histone H2A.J [K11251]
- 105888652: histone H2A-like [K11251]
- 105888653: histone H2A-like [K11251]
- h2az2b (105889415): histone H2A.V [K11251]
- macroh2a1 (105890535): core histone macro-H2A.1 isoform X1 [K11251]
- macroh2a2 (105890953): core histone macro-H2A.2 [K11251]
- 105891062: histone H2A-like [K11251]
- 105891063: histone H2A-like [K11251]
- 105891696: histone H2A-like [K11251]
- h2az2a (105893881): histone H2A.V [K11251]
- 105894079: histone H2A-like [K11251]
- 105894422: histone H2A-like [K11251]
- 105895420: histone H2A.Z [K11251]
- 105895657: histone H2A, sperm-like [K11251]
- 105895801: histone H2A-like [K11251]
- 105895802: histone H2A-like [K11251]
- 105895810: histone H2A-like [K11251]
- 105895811: histone H2A-like [K11251]
- 105895812: histone H2A-like [K11251]
- 105896350: histone H2A-like [K11251]
- 105896602: histone H2A-like [K11251]
- 105896665: histone H2A-like [K11251]
- 105896669: histone H2A-like [K11251]
- 105896831: histone H2A-like [K11251]
- 105896833: histone H2A-like [K11251]
- 105896834: histone H2A-like [K11251]
- 105896835: histone H2A-like [K11251]
- 105896916: histone H2A-like [K11251]
- 105897113: histone H2A-like [K11251]
- 105898982: histone H2A, sperm-like [K11251]
- 105898984: histone H2A, sperm-like [K11251]
- 105899051: histone H2A, sperm-like [K11251]
- 105899862: histone H2A-like [K11251]
- 105900365: histone H2A [K11251]
- 105901567: histone H2A [K11251]
- h2ax (105906680): histone H2AX [K11251]
- 105908382: histone H2A-like [K11251]
- 105909355: histone H2A-like [K11251]
- 105910313: histone H2A [K11251]
- 105910553: histone H2A-like [K11251]
- 116219016: histone H2A-like [K11251]
- 116219202: histone H2A-like [K11251]
- 116219270: histone H2A-like [K11251]
- 116219312: histone H2A-like [K11251]
- 116220260: histone H2A, sperm-like [K11251]
- 122131039: histone H2A-like [K11251]
- 122131040: histone H2A-like [K11251]
- 105889224: histone acetyltransferase HTATIP [K11304; EC 2.3.1.48]
- kat5b (105906597): histone acetyltransferase HTATIP [K11304; EC 2.3.1.48]
- ing3 (105909555): inhibitor of growth protein 3 [K11319]
- ep400 (105890000): E1A-binding protein p400 [K11320; EC 5.6.2.-]
- brd8a (105893137): bromodomain-containing protein 8 [K11321]
- brd8b (105897429): bromodomain-containing protein 8 [K11321]
- epc2 (105893402): enhancer of polycomb-like protein [K11322]
- epc1a (105897244): enhancer of polycomb-like protein [K11322]
- 105907510: enhancer of polycomb-like protein [K11322]
- dmap1 (105895256): DNA methyltransferase 1-associated protein 1 [K11324]
- 105888489: RuvB-like protein 2 [K11338; EC 5.6.2.3]
- ruvbl2 (105896088): RuvB-like protein 2 [K11338; EC 5.6.2.3]
- morf4l1 (105892555): mortality factor 4-like protein 1 [K11339]
- actl6a (105912943): actin-like protein 6A isoform X1 [K11340]
- yeats4 (105889604): YEATS domain-containing protein 4 [K11341]
- mrgbp (105906435): MRG-binding protein [K11343]
- meaf6 (105890396): chromatin modification-related protein EAF6 [K11344]
- 105897962: chromatin modification-related protein EAF6 [K11344]
- mbd2 (105902559): methyl-CpG-binding domain protein 2 [K11590]
- chd3 (105907182): chromodomain-helicase-DNA-binding protein 3 [K11642; EC 5.6.2.-]
- chd4a (105892052): chromodomain-helicase-DNA-binding protein 4 [K11643; EC 5.6.2.-]
- chd4b (105901694): chromodomain-helicase-DNA-binding protein 4 [K11643; EC 5.6.2.-]
- smarca4a (105898759): SWI/SNF-related matrix-associated actin-dependent regulator of chromatin subfamily A member 2/4 [K11647; EC 5.6.2.-]
- smarca2 (105901203): SWI/SNF-related matrix-associated actin-dependent regulator of chromatin subfamily A member 2/4 [K11647; EC 5.6.2.-]
- smarca4b (105910172): SWI/SNF-related matrix-associated actin-dependent regulator of chromatin subfamily A member 2/4 [K11647; EC 5.6.2.-]
- smarcb1b (105893343): SWI/SNF-related matrix-associated actin-dependent regulator of chromatin subfamily B member 1 [K11648]
- smarcc1a (105896163): SWI/SNF-related matrix-associated actin-dependent regulator of chromatin subfamily C [K11649]
- smarcc2 (105897837): SWI/SNF-related matrix-associated actin-dependent regulator of chromatin subfamily C [K11649]
- smarcc1b (105904705): SWI/SNF-related matrix-associated actin-dependent regulator of chromatin subfamily C [K11649]
- smarcd3b (105889295): SWI/SNF-related matrix-associated actin-dependent regulator of chromatin subfamily D [K11650]
- smarcd3a (105891367): SWI/SNF-related matrix-associated actin-dependent regulator of chromatin subfamily D [K11650]
- smarcd1 (105897938): SWI/SNF-related matrix-associated actin-dependent regulator of chromatin subfamily D [K11650]
- smarcd2 (105909117): SWI/SNF-related matrix-associated actin-dependent regulator of chromatin subfamily D [K11650]
- smarce1 (105907874): SWI/SNF-related matrix-associated actin-dependent regulator of chromatin subfamily E member 1 [K11651]
- 105911232: SWI/SNF-related matrix-associated actin-dependent regulator of chromatin subfamily E member 1 [K11651]
- actl6b (105891439): actin-like protein 6B [K11652]
- 105895473: AT-rich interactive domain-containing protein 1 [K11653]
- arid1b (105896998): AT-rich interactive domain-containing protein 1 [K11653]
- arid1ab (105903615): AT-rich interactive domain-containing protein 1 [K11653]
- arid1aa (105910086): AT-rich interactive domain-containing protein 1 [K11653]
- smarca5 (105892606): SWI/SNF-related matrix-associated actin-dependent regulator of chromatin subfamily A member 5 [K11654; EC 5.6.2.-]
- baz1a (105899657): bromodomain adjacent to zinc finger domain protein 1A [K11655]
- chrac1 (105904947): chromatin accessibility complex protein 1 [K11656]
- rsf1a (105907787): remodeling and spacing factor 1 [K11657]
- baz1b (105911166): bromodomain adjacent to zinc finger domain protein 1B [K11658]
- mta1 (105898001): metastasis-associated protein MTA [K11660]
- mta3 (105904126): metastasis-associated protein MTA [K11660]
- mta2 (105904865): metastasis-associated protein MTA [K11660]
- srcap (105888858): helicase SRCAP/SWR1 [K11661; EC 5.6.2.-]
- actr6 (105913389): actin-related protein 6 [K11662]
- znhit1 (105911647): zinc finger HIT domain-containing protein 1 [K11663]
- vps72b (105891722): vacuolar protein sorting-associated protein 72 [K11664]
- vps72a (105905542): vacuolar protein sorting-associated protein 72 [K11664]
- ino80 (105907647): chromatin-remodeling ATPase INO80 [K11665; EC 5.6.2.-]
- ino80b (105902958): INO80 complex subunit B [K11666]
- ino80c (105898061): INO80 complex subunit C [K11667]
- ino80db (105907370): INO80 complex subunit D [K11668]
- ino80da (105908016): INO80 complex subunit D [K11668]
- ino80e (105894672): INO80 complex subunit E [K11669]
- tfpt (105896164): TCF3 fusion partner [K11670]
- nfrkb (105911341): nuclear factor related to kappa-B-binding protein [K11671]
- actr5 (105910100): actin-related protein 5 [K11672]
- 105899034: actin-related protein 8 [K11673]
- mcrs1 (105912191): microspherule protein 1 [K11674]
- brd7 (105899788): bromodomain-containing protein 7 [K11723]
- smarca1 (105893234): SWI/SNF-related matrix-associated actin-dependent regulator of chromatin subfamily A member 1 [K11727; EC 5.6.2.-]
- pbrm1l (105901873): protein polybromo-1 [K11757]
- pbrm1 (105909889): protein polybromo-1 [K11757]
- arid2 (105897552): AT-rich interactive domain-containing protein 2 [K11765]
- baz2a (105906782): bromodomain adjacent to zinc finger domain protein 2A [K15224]
- ss18 (105900599): protein SSXT [K15623]
- 105903041: protein SSXT [K15623]
- brd9 (105895077): bromodomain-containing protein 9 [K22184]
- phf10 (105911624): BRG1-associated factor 45A [K22197]
- gatad2ab (105889694): transcriptional repressor p66 [K23194]
- gatad2b (105892008): transcriptional repressor p66 [K23194]
- 105908931: transcriptional repressor p66 [K23194]
- 105909235: transcriptional repressor p66 [K23194]
- phf6 (105912111): PHD finger protein 6 [K23310]
- zgc:92664 (105895510): chromatin complexes subunit BAP18 [K23406]
- bacc1 (105902403): chromatin complexes subunit BAP18 [K23406]
- 105889261: B-cell CLL/lymphoma 7 protein [K25605]
- bcl7a (105894489): B-cell CLL/lymphoma 7 protein [K25605]
- bcl7ba (105909150): B-cell CLL/lymphoma 7 protein [K25605]
- bcl7bb (105911167): B-cell CLL/lymphoma 7 protein [K25605]
- bicra (105904779): BRD4-interacting chromatin-remodeling complex-associated protein [K25612]
- cecr2 (105895612): cat eye syndrome critical region protein 2 [K25830]
